Protoporphyrin-IX biosynthesis in Alkalibacillus haloalkaliphilus

Class: Porphyrin-containing compound metabolism. Proteins placed by automatic annotation (unreviewed entries).

Sub-pathway: 5-aminolevulinate from L-glutamyl-tRNA(Glu)
Step 1 of 2: glutamyl-tRNA reductase (EC 1.2.1.70). Genes: hemA (AHA02nite_15970, A0A511W4V5)
  (S)-4-amino-5-oxopentanoate + tRNA(Glu) + NADP(+) = L-glutamyl-tRNA(Glu) + NADPH + H(+) [RHEA:12344]
Step 2 of 2: glutamate-1-semialdehyde 2,1-aminomutase (EC 5.4.3.8). Genes: hemL_2 (AHA02nite_15920, A0A511W3Z4), hemL1 (AHA02nite_25660, A0A511W6R3)
  (S)-4-amino-5-oxopentanoate = 5-aminolevulinate [RHEA:14265]

Sub-pathway: coproporphyrinogen-III from 5-aminolevulinate
Step 1 of 4: porphobilinogen synthase (EC 4.2.1.24). Genes: hemB (AHA02nite_15930, A0A511W4D7)
  2 5-aminolevulinate = porphobilinogen + 2 H2O + H(+) [RHEA:24064]
Step 3 of 4: uroporphyrinogen-III synthase (EC 4.2.1.75). Genes: AHA02nite_15940 (A0A511W694)
  hydroxymethylbilane = uroporphyrinogen III + H2O [RHEA:18965]
Step 4 of 4: uroporphyrinogen decarboxylase (EC 4.1.1.37). Genes: hemE (AHA02nite_15150, A0A511W3S1)
  uroporphyrinogen III + 4 H(+) = coproporphyrinogen III + 4 CO2 [RHEA:19865]
